IMP biosynthesis via salvage pathway in Nesterenkonia sandarakina

Class: Purine metabolism. Proteins placed by automatic annotation (unreviewed entries).

Sub-pathway: IMP from hypoxanthine
Step 1 of 1: hypoxanthine phosphoribosyltransferase (EC 2.4.2.8). Genes: AVL63_11825 (A0A0W8IIL8)
  GMP + diphosphate = guanine + 5-phospho-alpha-D-ribose 1-diphosphate [RHEA:25424]
  IMP + diphosphate = hypoxanthine + 5-phospho-alpha-D-ribose 1-diphosphate [RHEA:17973]
